MapMan bin: Lipid metabolism > fatty acid metabolism > fatty acid degradation > peroxisomal long-chain acyl-CoA synthetase (LACS6/7)
Species: Arabidopsis thaliana
Database: MapMan bin assignment (MapMan store resource 532)
Identifier: 5.1.9.1
Parent bin: Lipid metabolism > fatty acid metabolism > fatty acid degradation

Genes assigned to this bin (2):
- LACS6 (long-chain acyl-CoA synthetase 6)
- LACS7 (long-chain acyl-CoA synthetase 7)
